# Protein modification > phosphorylation > AGC protein kinase superfamily > protein kinase (AGC-VII/NDR)

Organism: Chlamydomonas reinhardtii
Source: MapMan bin assignment (PLAZA 5.0)

Genes assigned to this bin (1):
- CHLRE_01g029850v5 (uncharacterized protein)

Identifier: 18.4.6.4
Parent bin: Protein modification > phosphorylation > AGC protein kinase superfamily
